Amino acid biosynthesis

Organism: Chlamydomonas reinhardtii
Source: Plant Reactome R-CRE-5655122; GO: amino acid biosynthetic process (GO:0008652)

Inferred computationally, by protein orthology, from the curated rice pathway; names of forms and residue numbers follow that pathway's proteins.

Part of: Amino acid metabolism
Contains the pathways:
- Alanine biosynthesis III
- Beta-alanine biosynthesis II
- Beta-alanine biosynthesis III
- Arginine biosynthesis
- Arginine biosynthesis II (acetyl cycle)
- Arginine degradation
- Asparagine biosynthesis
- Asparagine biosynthesis III
- Aspartate biosynthesis I
- Canavanine biosynthesis
- Citrulline biosynthesis
- Cysteine biosynthesis I
- Glutamate biosynthesis I
- Glutamate biosynthesis IV
- Glutamate biosynthesis V
- Glutamine biosynthesis I
- Glycine biosynthesis I
- Histidine biosynthesis I
- Homoserine biosynthesis
- Isoleucine biosynthesis from threonine
- Leucine biosynthesis
- Lysine biosynthesis I
- Lysine biosynthesis II
- Lysine biosynthesis VI
- Methionine biosynthesis II
- Ornithine biosynthesis
- Phenylalanine biosynthesis I
- Tryptophan biosynthesis
- Proline biosynthesis I
- Proline biosynthesis V (from arginine)
- Threonine biosynthesis from homoserine
- Valine biosynthesis
- Chorismate biosynthesis
- Glycine betaine biosynthesis III

Members (sub-pathways included) (82): CHLRE_01g004300v5, CHLRE_01g004500v5, CHLRE_01g015000v5, CHLRE_01g022650v5, CHLRE_01g036850v5, CHLRE_01g050100v5, CHLRE_02g073200v5, CHLRE_02g077350v5, CHLRE_02g079700v5, CHLRE_02g081400v5, CHLRE_02g082200v5, CHLRE_02g082250v5, CHLRE_02g097000v5, CHLRE_02g103850v5, CHLRE_02g105500v5, CHLRE_02g107300v5, CHLRE_02g113200v5, CHLRE_02g142146v5, CHLRE_02g143250v5, CHLRE_02g144800v5, CHLRE_02g146250v5, CHLRE_02g147302v5, CHLRE_03g145747v5, CHLRE_03g146187v5, CHLRE_03g146527v5, CHLRE_03g154550v5, CHLRE_03g155200v5, CHLRE_03g165700v5, CHLRE_03g171300v5, CHLRE_03g172850v5, CHLRE_03g180750v5, CHLRE_03g206600v5, CHLRE_05g232002v5, CHLRE_05g245900v5, CHLRE_06g252650v5, CHLRE_06g257950v5, CHLRE_06g258733v5, CHLRE_06g261800v5, CHLRE_06g278163v5, CHLRE_06g293950v5, CHLRE_06g306601v5, CHLRE_06g308500v5, CHLRE_07g354200v5, CHLRE_08g368950v5, CHLRE_08g380201v5, CHLRE_09g386758v5, CHLRE_09g389689v5, CHLRE_09g410650v5, CHLRE_09g416050v5, CHLRE_10g429150v5, CHLRE_10g434750v5, CHLRE_10g436350v5, CHLRE_10g451900v5, CHLRE_10g458500v5, CHLRE_10g466750v5, CHLRE_11g474800v5, CHLRE_12g485150v5, CHLRE_12g495300v5, CHLRE_12g514050v5, CHLRE_12g519000v5, CHLRE_12g520350v5, CHLRE_12g525650v5, CHLRE_12g528700v5, CHLRE_12g530600v5, CHLRE_12g530650v5, CHLRE_13g576650v5, CHLRE_13g578750v5, CHLRE_13g592200v5, CHLRE_13g602350v5, CHLRE_13g605650v5, CHLRE_14g620300v5, CHLRE_16g664550v5, CHLRE_16g669550v5, CHLRE_16g672385v5, CHLRE_16g685550v5, CHLRE_16g694850v5, CHLRE_16g695100v5, CHLRE_17g723550v5, CHLRE_17g726750v5, CHLRE_17g728800v5, CHLRE_17g734200v5, CHLRE_18g749447v5